Organism: Vibrio viridaestus. Proteins placed by automatic annotation (unreviewed entries).

Sub-pathway: XMP from IMP
Step 1 of 1: IMP dehydrogenase (EC 1.1.1.205). Genes: guaB (EES38_14120, A0A3N9TZB7)
  IMP + NAD(+) + H2O = XMP + NADH + H(+) [RHEA:11708]

Pathway: XMP biosynthesis via de novo pathway (purine metabolism) in Vibrio viridaestus.
